# Fatty acid degradation - Vulcanisaeta souniana
KEGG pathway vso00071
Organism: Vulcanisaeta souniana (Prokaryotes > Archaea > Thermoproteota > Vulcanisaeta)
Genes are placed on KEGG's reference pathway by orthology. The organism may not use every step.
Only part of this genome's gene assignments is listed here.
Class: Metabolism > Lipid metabolism

Reactions
- 3-Oxopalmitoyl-CoA <=> Tetradecanoyl-CoA + Acetyl-CoA. Tetradecanoyl-CoA + Acetyl-CoA <=> CoA + 3-Oxopalmitoyl-CoA (R03991, EC 2.3.1.16). Catalysed by acetyl-CoA acyltransferase: Vsou_23100.
- 3-Oxotetradecanoyl-CoA <=> Lauroyl-CoA + Acetyl-CoA. Lauroyl-CoA + Acetyl-CoA <=> CoA + 3-Oxotetradecanoyl-CoA (R03858, EC 2.3.1.16). Catalysed by acetyl-CoA acyltransferase: Vsou_23100.
- 3-Oxododecanoyl-CoA <=> Decanoyl-CoA + Acetyl-CoA. Decanoyl-CoA + Acetyl-CoA <=> CoA + 3-Oxododecanoyl-CoA (R04742, EC 2.3.1.16). Catalysed by acetyl-CoA acyltransferase: Vsou_23100.
- 3-Oxodecanoyl-CoA <=> Octanoyl-CoA + Acetyl-CoA. Octanoyl-CoA + Acetyl-CoA <=> CoA + 3-Oxodecanoyl-CoA (R03778, EC 2.3.1.16). Catalysed by acetyl-CoA acyltransferase: Vsou_23100.
- 3-Oxooctanoyl-CoA <=> Hexanoyl-CoA + Acetyl-CoA. Hexanoyl-CoA + Acetyl-CoA <=> CoA + 3-Oxooctanoyl-CoA (R04747, EC 2.3.1.16). Catalysed by acetyl-CoA acyltransferase: Vsou_23100.
- 3-Oxohexanoyl-CoA <=> Butanoyl-CoA + Acetyl-CoA. Acetyl-CoA + Butanoyl-CoA <=> CoA + 3-Oxohexanoyl-CoA (R01177, EC 2.3.1.16, 2.3.1.9). Catalysed by acetyl-CoA C-acetyltransferase: Vsou_01860, Vsou_03520, Vsou_04270, Vsou_05500, Vsou_05510, Vsou_15610; acetyl-CoA acyltransferase: Vsou_23100.
- Acetoacetyl-CoA <=> Acetyl-CoA. 2 Acetyl-CoA <=> CoA + Acetoacetyl-CoA (R00238, EC 2.3.1.16, 2.3.1.9). Catalysed by acetyl-CoA C-acetyltransferase: Vsou_01860, Vsou_03520, Vsou_04270, Vsou_05500, Vsou_05510, Vsou_15610; acetyl-CoA acyltransferase: Vsou_23100.
- Hexadecanoic acid <=> Palmitoyl-CoA. ATP + Hexadecanoic acid + CoA <=> AMP + Palmitoyl-CoA + Diphosphate (R01280, EC 6.2.1.3). Catalysed by long-chain-fatty-acid---CoA ligase: Vsou_16920.
- Primary alcohol <=> Aldehyde. Primary alcohol + NAD+ <=> Aldehyde + NADH + H+ (R00623, EC 1.1.1.1). Catalysed by alcohol dehydrogenase, propanol-preferring: Vsou_15560.
- Aldehyde <=> Fatty acid. Aldehyde + NAD+ + H2O <=> Fatty acid + NADH + H+ (R00631, EC 1.2.1.3). Catalysed by aldehyde dehydrogenase (NAD+): Vsou_08910.

Modules complete in this genome
- beta-Oxidation, acyl-CoA synthesis (M00086)
